One subsystem of AGORA2 Staphylococcus warneri L37603, a genome-scale metabolic model of Staphylococcus warneri L37603, version 2.01: 8 reactions and 8 genes.

reaction | equation | compartment | EC | gene rule | PMID
4-(cytidine 5-diphospho)-2-C-methyl-D-erythritol kinase | 4-(cytidine 5-diphospho)-2-C-methyl-D-erythritol + ATP → 2-phospho-4-(cytidine 5-diphospho)-2-C-methyl-D-erythritol + ADP + H+ | cytosol | 2.7.1.148 | STAWA0001_RS08235 | -
geranylgeranyltranstransferase | 2-trans,6-trans,10-trans-geranylgeranyl diphosphate(3-) + Isopentenyl diphosphate → all-trans-Pentaprenyl diphosphate + Diphosphate | cytosol | 2.5.1.81 | STAWA0001_RS05200 or STAWA0001_RS05190 | -
trans-pentaprenyltranstransferase | Isopentenyl diphosphate + all-trans-Pentaprenyl diphosphate → all-trans-Hexaprenyl diphosphate + Diphosphate | cytosol | 2.5.1.90 | STAWA0001_RS05200 or STAWA0001_RS05190 | -
trans-hexaprenyltranstransferase | all-trans-Hexaprenyl diphosphate + Isopentenyl diphosphate → all-trans-Heptaprenyl diphosphate + Diphosphate | cytosol | 2.5.1.30 | STAWA0001_RS05200 and STAWA0001_RS05190 | -
all-trans-Heptaprenyltransferase | all-trans-Heptaprenyl diphosphate + Isopentenyl diphosphate → all-trans-Octaprenyl diphosphate + Diphosphate | cytosol | 2.5.1.90 | - | -
dimethylallyl-diphosphate:leachianone-G 2-dimethylallyltransferase | Dimethylallyl diphosphate + Leachianone G ⇌ Diphosphate + Sophoraflavanone G | cytosol | - | STAWA0001_RS05805 | -
dimethylallyl-diphosphate:naringenin 8-dimethylallyltransferase | Dimethylallyl diphosphate + Naringenin ⇌ Flavaprenin + Diphosphate | cytosol | - | STAWA0001_RS03220 or WP_002450740.1 | -
S-prenyl-L-cysteine:oxygen oxidoreductase | H2O + O2 + Prenyl-L-cysteine → L-cysteine + Hydrogen peroxide + Prenal | cytosol | - | WP_002451174.1 or WP_002451323.1 | -

Subsystem: Terpenoid backbone biosynthesis